L-cysteine biosynthesis in Geomonas silvestris

Class: Amino-acid biosynthesis. Proteins placed by automatic annotation (unreviewed entries).

Sub-pathway: L-cysteine from L-serine
Step 1 of 2: serine O-acetyltransferase (EC 2.3.1.30). Genes: cysE-1 (GMST_16440, A0A6V8MI38)
  L-serine + acetyl-CoA = O-acetyl-L-serine + CoA [RHEA:24560]
Step 2 of 2: cysteine synthase (EC 2.5.1.47). Genes: cysM (GMST_24050, A0A6V8MJD5), cysK (GMST_42200, A0A6V8MPA9)
  O-acetyl-L-serine + hydrogen sulfide = L-cysteine + acetate [RHEA:14829]
